DNA replication in Perca fluviatilis

Class: Genetic information processing. Proteins placed by automatic annotation (unreviewed entries).

Member: ribonucleoside-diphosphate reductase (EC 1.17.4.1). Genes: PFLUV_G00193420 (A0A6A5DVB2), PFLUV_G00022850 (A0A6A5FF64)
  a 2'-deoxyribonucleoside 5'-diphosphate + [thioredoxin]-disulfide + H2O = a ribonucleoside 5'-diphosphate + [thioredoxin]-dithiol [RHEA:23252]
